AGORA2 Leptotrichia hofstadii DSM 21651: Folate metabolism
Organism: Leptotrichia hofstadii DSM 21651
21 reactions and 13 genes.
Reactions are grouped by the subsystem they have in other AGORA2 strains.

reaction | equation | compartment | EC | gene rule | PMID
ADCS: 4-amino-4-deoxychorismate synthase | chorismate + L-glutamine → 4-amino-4-deoxychorismate + L-glutamate | cytoplasm | 2.6.1.85 | G402_RS0106650 | -
DHFS: dihydrofolate synthase | ATP + Dihydropteroate + L-glutamate → ADP + 7,8-Dihydrofolate + H+ + phosphate | cytoplasm | 6.3.2.12 | (G402_RS0107895 or G402_RS0109175) and (G402_RS0109175 or G402_RS0107895) | -
DHFOR2: dihydrofolate reductase | 7,8-Dihydrofolate + NADP+ ⇌ Folate + NADPH | cytoplasm | 1.5.1.3 | G402_RS0112255 | -
DHFR: Dihydrofolate Reductase | 7,8-Dihydrofolate + H+ + NADPH ⇌ NADP+ + 5,6,7,8-Tetrahydrofolate | cytoplasm | 1.5.1.3 | G402_RS0112255 | -
FPGS_tm: TetrahydrofolateL-glutamate gamma-ligase (ADP-forming) | ATP + L-glutamate + 5,6,7,8-Tetrahydrofolate → ADP + H+ + phosphate + Tetrahydrofolyl-[Glu](2) | cytoplasm | 6.3.2.17 | (G402_RS0107895 or G402_RS0109175) and (G402_RS0109175 or G402_RS0107895) | -
FTHFL: Formate-Tetrahydrofolate Ligase | ATP + Formate + 5,6,7,8-Tetrahydrofolate → 10-Formyltetrahydrofolate + ADP + phosphate | cytoplasm | 6.3.2.17 | G402_RS0110420 | -
FPGS7: Folylpolyglutamate Synthetase (10Fthf) | 10-Formyltetrahydrofolate + ATP + 4 L-glutamate → 10-formyltetrahydrofolate-[Glu](5) + ADP + 3 H2O + H+ + phosphate | cytoplasm | 6.3.2.17 | (G402_RS0107895 or G402_RS0109175) and (G402_RS0109175 or G402_RS0107895) | -
MTHFC: Methenyltetrahydrofolate Cyclohydrolase | H2O + 5,10-Methenyltetrahydrofolate ⇌ 10-Formyltetrahydrofolate + H+ | cytoplasm | 3.5.4.9 | G402_RS0110420 or (G402_RS0104430 and G402_RS0104430) | -
DNTPPA: Dihydroneopterin triphosphate pyrophosphatase | 7,8-dihydroneopterin 3-triphosphate(4-) + H2O → Dihydroneopterin monophosphate + H+ + Diphosphate | cytoplasm | 3.6.1.- | G402_RS0107885 | -
DNMPPA: Dihydroneopterin monophosphate dephosphorylase | Dihydroneopterin monophosphate + H2O → Dihydroneopterin + phosphate | cytoplasm | 3.6.1.- | G402_RS0107885 | -
DHNPA: dihydroneopterin aldolase | Dihydroneopterin → 2-Amino-4-hydroxy-6-hydroxymethyl-7,8-dihydropteridine + glycolaldehyde | cytoplasm | 4.1.2.25 | G402_RS0107915 | -
DHPS: dihydropteroate synthase | 2-Amino-4-hydroxy-6-hydroxymethyl-7,8-dihydropteridine + 4-Aminobenzoate → Dihydropteroate + H2O | cytoplasm | 2.5.1.15 | G402_RS0107890 | -
HPPK: 2-amino-4-hydroxy-6-hydroxymethyldihydropteridine diphosphokinase | 2-Amino-4-hydroxy-6-hydroxymethyl-7,8-dihydropteridine + ATP → 2-Amino-4-hydroxy-6-hydroxymethyl-7,8-dihydropteridine diphosphate + AMP + H+ | cytoplasm | 2.7.6.3 | G402_RS0107910 | -
FOLD3: dihydropteroate synthase | 2-Amino-4-hydroxy-6-hydroxymethyl-7,8-dihydropteridine diphosphate + 4-Aminobenzoate → Dihydropteroate + Diphosphate | cytoplasm | 2.5.1.15 | G402_RS0107890 | -
FTHFCL: 5-Formethyltetrahydrofolate Cyclo-Ligase | 5-formyltetrahydrofolate(2-) + ATP → ADP + 5,10-Methenyltetrahydrofolate + phosphate | cytoplasm | 6.3.3.2 | G402_RS0111100 | -
MTHFD: Methylenetetrahydrofolate Dehydrogenase (NADP) | 5,10-Methylenetetrahydrofolate + NADP+ ⇌ 5,10-Methenyltetrahydrofolate + NADPH | cytoplasm | 1.5.1.5 | G402_RS0104430 and G402_RS0104430 | -
METFR: methylenetetrahydrofolate reductase NADPH2 | 5-Methyltetrahydrofolate + NADP+ ⇌ 2 H+ + 5,10-Methylenetetrahydrofolate + NADPH | cytoplasm | 1.5.1.20 | G402_RS0111035 | -
r0120: GTP 7, 8-8, 9-Dihydrolase | GTP + H2O → Formamidopyrimidine nucleoside triphosphate | cytoplasm | 3.5.4.16 | G402_RS0107905 | -
r0775: Formamidopyrimidine Nucleoside Triphosphate 7, 8-8, 9-Dihydrolase | Formamidopyrimidine nucleoside triphosphate + H2O → 2,5-Diaminopyrimidine nucleoside triphosphate + Formate + H+ | cytoplasm | 3.5.4.16 | G402_RS0107905 | -
r0777: GTP 7, 8-8, 9-Dihydrolase | 2,5-Diaminopyrimidine nucleoside triphosphate → 2,5-Diamino-6-(5-triphosphoryl-3,4-trihydroxy-2-oxopentyl)- amino-4-oxopyrimidine | cytoplasm | 3.5.4.16 | G402_RS0107905 | -
r0708: 2-Amino-4-Hydroxy-6- (Erythro-1, 2, 3-Trihydroxypropyl) Dihydropteridine Triphosphate 7, 8-8, 9-Dihydrolase | 7,8-dihydroneopterin 3-triphosphate(4-) + H2O → 2,5-Diamino-6-(5-triphosphoryl-3,4-trihydroxy-2-oxopentyl)- amino-4-oxopyrimidine | cytoplasm | 3.5.4.16 | G402_RS0107905 | -

Genes: G402_RS0106650, G402_RS0112255, G402_RS0107895, G402_RS0109175, G402_RS0107915, G402_RS0107890, G402_RS0107885, G402_RS0111100, G402_RS0110420, G402_RS0107910, G402_RS0111035, G402_RS0104430, G402_RS0107905